L-serine biosynthesis in Ferrimonas balearica DSM 9799

Class: Amino-acid biosynthesis. Proteins placed by automatic annotation (unreviewed entries).

Sub-pathway: L-serine from 3-phospho-D-glycerate
Step 1 of 3: phosphoglycerate dehydrogenase (EC 1.1.1.95); 2-oxoglutarate reductase (EC 1.1.1.399). Genes: Fbal_0688 (E1SRT0)
  (2R)-3-phosphoglycerate + NAD(+) = 3-phosphooxypyruvate + NADH + H(+) [RHEA:12641]
  (R)-2-hydroxyglutarate + NAD(+) = 2-oxoglutarate + NADH + H(+) [RHEA:49612]
Step 2 of 3: phosphoserine transaminase (EC 2.6.1.52). Genes: serC (Fbal_1942, E1STN2)
  O-phospho-L-serine + 2-oxoglutarate = 3-phosphooxypyruvate + L-glutamate [RHEA:14329]
  4-(phosphooxy)-L-threonine + 2-oxoglutarate = (R)-3-hydroxy-2-oxo-4-phosphooxybutanoate + L-glutamate [RHEA:16573]
Step 3 of 3: phosphoserine phosphatase (EC 3.1.3.3). Genes: Fbal_2851 (E1SSC1)
  O-phospho-L-serine + H2O = L-serine + phosphate [RHEA:21208]
  O-phospho-D-serine + H2O = D-serine + phosphate [RHEA:24873]
